Pathway: Biotin metabolism - Buttiauxella selenatireducens
KEGG pathway bsel00780
Organism: Buttiauxella selenatireducens (Prokaryotes > Bacteria > Enterobacteria > Buttiauxella)
Genes are placed on KEGG's reference pathway by orthology. The organism may not use every step.
Only part of this genome's gene assignments is listed here.
Class: Metabolism > Metabolism of cofactors and vitamins

[Pimeloyl-ACP biosynthesis, BioC-BioH pathway, malonyl-ACP => pimeloyl-ACP (module M00572, complete in this genome)]
Step 1: Malonyl-[acyl-carrier protein] => Malonyl-[acp] methyl ester. S-Adenosyl-L-methionine + Malonyl-[acyl-carrier protein] <=> S-Adenosyl-L-homocysteine + Malonyl-[acp] methyl ester (R09543, EC 2.1.1.197). Catalysed by malonyl-CoA O-methyltransferase: bioC (RHD99_17230).
Step 2: Malonyl-[acp] methyl ester => 3-Ketoglutaryl-[acp] methyl ester. Malonyl-[acp] methyl ester + Malonyl-[acyl-carrier protein] <=> 3-Ketoglutaryl-[acp] methyl ester + CO2 + Acyl-carrier protein (R10115, EC 2.3.1.179). Catalysed by 3-oxoacyl-[acyl-carrier-protein] synthase II: fabF (RHD99_15290).
Step 3: 3-Ketoglutaryl-[acp] methyl ester => 3-Hydroxyglutaryl-[acp] methyl ester. Reaction R10116.
Step 4: 3-Hydroxyglutaryl-[acp] methyl ester => Enoylglutaryl-[acp] methyl ester. 3-Hydroxyglutaryl-[acp] methyl ester <=> Enoylglutaryl-[acp] methyl ester + H2O (R10117, EC 4.2.1.59). Catalysed by 3-hydroxyacyl-[acyl-carrier-protein] dehydratase: fabZ (RHD99_19675).
Step 5: Enoylglutaryl-[acp] methyl ester => Glutaryl-[acp] methyl ester. Enoylglutaryl-[acp] methyl ester + NADPH + H+ <=> Glutaryl-[acp] methyl ester + NADP+ (R10118, EC 1.3.1.10). Catalysed by enoyl-[acyl-carrier protein] reductase I: fabI (RHD99_11135).
Step 6: Glutaryl-[acp] methyl ester => 3-Ketopimeloyl-[acp] methyl ester. Glutaryl-[acp] methyl ester + Malonyl-[acyl-carrier protein] <=> 3-Ketopimeloyl-[acp] methyl ester + CO2 + Acyl-carrier protein (R10119, EC 2.3.1.179). Catalysed by 3-oxoacyl-[acyl-carrier-protein] synthase II: fabF.
Step 7: 3-Ketopimeloyl-[acp] methyl ester => 3-Hydroxypimeloyl-[acp] methyl ester. Reaction R10120.
Step 8: 3-Hydroxypimeloyl-[acp] methyl ester => Enoylpimeloyl-[acp] methyl ester. 3-Hydroxypimeloyl-[acp] methyl ester <=> Enoylpimeloyl-[acp] methyl ester + H2O (R10121, EC 4.2.1.59). Catalysed by 3-hydroxyacyl-[acyl-carrier-protein] dehydratase: fabZ.
Step 9: Enoylpimeloyl-[acp] methyl ester => Pimeloyl-[acyl-carrier protein] methyl ester. Enoylpimeloyl-[acp] methyl ester + NADPH + H+ <=> Pimeloyl-[acyl-carrier protein] methyl ester + NADP+ (R10122, EC 1.3.1.10). Catalysed by enoyl-[acyl-carrier protein] reductase I: fabI.
Step 10: Pimeloyl-[acyl-carrier protein] methyl ester => Pimeloyl-[acyl-carrier protein]. Pimeloyl-[acyl-carrier protein] methyl ester + H2O <=> Pimeloyl-[acyl-carrier protein] + Methanol (R09725, EC 3.1.1.85). Catalysed by pimeloyl-[acyl-carrier protein] methyl ester esterase: bioH (RHD99_01470).

[Biotin biosynthesis, pimeloyl-ACP/CoA => biotin (module M00123, complete in this genome)]
Step 1: Pimeloyl-[acyl-carrier protein] => 8-Amino-7-oxononanoate. Pimeloyl-[acyl-carrier protein] + L-Alanine <=> 8-Amino-7-oxononanoate + Acyl-carrier protein + CO2 (R10124, EC 2.3.1.47). Catalysed by 8-amino-7-oxononanoate synthase: bioF (RHD99_17235).
Step 2: New starting compound: Pimeloyl-CoA => 8-Amino-7-oxononanoate. Pimeloyl-CoA + L-Alanine <=> 8-Amino-7-oxononanoate + CoA + CO2 (R03210, EC 2.3.1.47). Catalysed by 8-amino-7-oxononanoate synthase: bioF.
Step 3: 8-Amino-7-oxononanoate => 7,8-Diaminononanoate. S-Adenosyl-L-methionine + 8-Amino-7-oxononanoate <=> S-Adenosyl-4-methylthio-2-oxobutanoate + 7,8-Diaminononanoate (R03231, EC 2.6.1.62). Catalysed by adenosylmethionine---8-amino-7-oxononanoate aminotransferase: bioA (RHD99_17245).
Step 4: 7,8-Diaminononanoate => Dethiobiotin. ATP + 7,8-Diaminononanoate + CO2 <=> ADP + Orthophosphate + Dethiobiotin (R03182, EC 6.3.3.3). Catalysed by dethiobiotin synthetase: bioD (RHD99_12850), bioD (RHD99_17225).
Step 5: Dethiobiotin => Biotin. Dethiobiotin + Sulfur donor + 2 S-Adenosyl-L-methionine + 2 e- + 2 H+ <=> Biotin + 2 L-Methionine + 2 5'-Deoxyadenosine (R01078, EC 2.8.1.6). Catalysed by biotin synthase: bioB (RHD99_17240).

[Further reactions]
* 8-Amino-7-(carboxyamino)nonanoate => Dethiobiotin. 8-Amino-7-(carboxyamino)nonanoate + ATP <=> Dethiobiotin + ADP + Orthophosphate (R12934, EC 6.3.3.3). Catalysed by dethiobiotin synthetase: bioD.
* Biotin => Biotinyl-5'-AMP. ATP + Biotin <=> Diphosphate + Biotinyl-5'-AMP (R01074, EC 6.3.4.15). Catalysed by BirA family transcriptional regulator, biotin operon repressor / biotin---[acetyl-CoA-carboxylase] ligase: birA (RHD99_22630).
* Biotinyl-5'-AMP => Holo-[carboxylase]. Biotinyl-5'-AMP + Apo-[carboxylase] <=> AMP + Holo-[carboxylase] (R05145, EC 6.3.4.15). Catalysed by BirA family transcriptional regulator, biotin operon repressor / biotin---[acetyl-CoA-carboxylase] ligase: birA.

[Modules complete in this genome]
* Biotin biosynthesis, pimeloyl-ACP/CoA => biotin (M00123)
* Pimeloyl-ACP biosynthesis, BioC-BioH pathway, malonyl-ACP => pimeloyl-ACP (M00572)
